A KEGG organism pathway
Organism: Paenibacillus thiaminolyticus (Prokaryotes > Bacteria > Bacilli > Paenibacillus)
The steps and any description are KEGG's general ones. This genome's genes are matched to them by orthology.
Only part of this genome's gene assignments is listed here.

## Genes
NDS46_16985: dihydrofolate reductase [K00287; EC 1.5.1.3]
metH (NDS46_17155): methionine synthase [K00548; EC 2.1.1.13]
thyA (NDS46_16990): thymidylate synthase [K00560; EC 2.1.1.45]
NDS46_27065: thymidylate synthase [K00560; EC 2.1.1.45]
NDS46_27685: serine hydroxymethyltransferase [K00600; EC 2.1.2.1]
NDS46_24900: 5-formyltetrahydrofolate cyclo-ligase [K01934; EC 6.3.3.2]

The pathway described above: Folate transport and metabolism - Paenibacillus thiaminolyticus
KEGG pathway pthi04981
Class: Organismal Systems > Digestive system
